Glycogen biosynthesis in Marinobacter adhaerens HP15

Class: Glycan biosynthesis. Proteins placed by automatic annotation (unreviewed entries).

Member: glucose-1-phosphate adenylyltransferase (EC 2.7.7.27). Genes: glgC (HP15_1711, E4PN26)
  alpha-D-glucose 1-phosphate + ATP + H(+) = ADP-alpha-D-glucose + diphosphate [RHEA:12120]
Member: starch synthase (EC 2.4.1.21). Genes: glgA (HP15_1713, E4PN28)
  [(1->4)-alpha-D-glucosyl](n) + ADP-alpha-D-glucose = [(1->4)-alpha-D-glucosyl](n+1) + ADP + H(+) [RHEA:18189]
Other members. Genes: glgB (HP15_1712, E4PN27)
